Pectin degradation in Streptomyces apricus

Class: Glycan metabolism. Proteins placed by automatic annotation (unreviewed entries).

Sub-pathway: 2-dehydro-3-deoxy-D-gluconate from pectin
Step 1 of 5: pectinesterase (EC 3.1.1.11). Genes: FGF04_21845 (A0A5B0AR46)
  [(1->4)-alpha-D-galacturonosyl methyl ester](n) + n H2O = [(1->4)-alpha-D-galacturonosyl](n) + n methanol + n H(+) [RHEA:22380]
